Carbohydrate digestion and absorption - Cervus canadensis (wapiti)
KEGG pathway ccad04973
Organism: Cervus canadensis (wapiti) (Eukaryotes > Animals > Mammals > Artiodactyla)
The steps and any description are KEGG's general ones. This genome's genes are matched to them by orthology.
Class: Organismal Systems > Digestive system

Interactions and regulation (reference wiring, genes placed by orthology):
Key: -> activation, -| inhibition, => induced expression, =| repressed expression, --- binding, -+- dissociation, ..> indirect effect, -/- lost interaction, ... state change.
D-Fructose -> PIK3R3 group (PIK3R3, PIK3R2, PIK3R1, PIK3CA, PIK3CD, 122445271 [PIK3CA_B_D])
PIK3R3 group -> Phosphatidylinositol-3,4,5-trisphosphate
Phosphatidylinositol-3,4,5-trisphosphate -> AKT2/AKT3/AKT1
AKT2/AKT3/AKT1 -> 122452456 [SLC2A5] (indirect effect)
the complex of TAS1R2 + TAS1R3 -> GNAT3
GNAT3 -> PLCB3 group (PLCB3, PLCB2, PLCB1, PLCB4)
PLCB3 group -> Diacylglycerol
Diacylglycerol -> PRKCB
PRKCB -> SLC2A2 (indirect effect)

Genes:
HK3 (122440049): hexokinase-3 [K00844; EC 2.7.1.1]
HK2 (122441464): hexokinase-2 [K00844; EC 2.7.1.1]
HK1 (122446471): hexokinase-1 [K00844; EC 2.7.1.1]
HKDC1 (122446730): hexokinase HKDC1 [K00844; EC 2.7.1.1]
PIK3CA (122444906): phosphatidylinositol 4,5-bisphosphate 3-kinase catalytic subunit alpha isoform [K00922; EC 2.7.1.153]
122445271: phosphatidylinositol 4 [K00922; EC 2.7.1.153]
PIK3CD (122451688): phosphatidylinositol 4,5-bisphosphate 3-kinase catalytic subunit delta isoform isoform X1 [K00922; EC 2.7.1.153]
G6PC3 (122440738): glucose-6-phosphatase 3 isoform X1 [K01084; EC 3.1.3.9]
G6PC1 (122441335): glucose-6-phosphatase catalytic subunit 1 isoform X1 [K01084; EC 3.1.3.9]
G6PC2 (122453709): glucose-6-phosphatase 2 isoform X1 [K01084; EC 3.1.3.9]
122436616: alpha-amylase 2B isoform X1 [K01176; EC 3.2.1.1]
122436618: pancreatic alpha-amylase [K01176; EC 3.2.1.1]
SI (122444972): sucrase-isomaltase, intestinal isoform X1 [K01203; EC 3.2.1.48, 3.2.1.10]
LCT (122453560): lactase-phlorizin hydrolase [K01229; EC 3.2.1.108, 3.2.1.62]
FXYD2 (122449662): sodium/potassium-transporting ATPase subunit gamma (FXYD domain-containing ion transport regulator 2) [K01538]
ATP1A3 (122420162): sodium\/potassium-transporting ATPase subunit alpha-3 isoform X1 [K01539; EC 7.2.2.13]
ATP1A4 (122430948): sodium\/potassium-transporting ATPase subunit alpha-4 [K01539; EC 7.2.2.13]
122430955: sodium\/potassium-transporting ATPase subunit alpha-2 [K01539; EC 7.2.2.13]
ATP1A1 (122435720): sodium\/potassium-transporting ATPase subunit alpha-1 isoform X1 [K01539; EC 7.2.2.13]
ATP1B4 (122434997): protein ATP1B4 isoform X1 [K01540]
ATP1B3 (122445250): sodium/potassium-transporting ATPase subunit beta-3 [K01540]
ATP1B2 (122445832): sodium/potassium-transporting ATPase subunit beta-2 [K01540]
122450343: sodium/potassium-transporting ATPase subunit beta-3-like [K01540]
ATP1B1 (122452596): sodium/potassium-transporting ATPase subunit beta-1 [K01540]
PIK3R3 (122437038): phosphatidylinositol 3-kinase regulatory subunit gamma isoform X1 [K02649]
PIK3R2 (122440740): LOW QUALITY PROTEIN: phosphatidylinositol 3-kinase regulatory subunit beta [K02649]
PIK3R1 (122454626): phosphatidylinositol 3-kinase regulatory subunit alpha isoform X1 [K02649]
AKT2 (122420500): RAC-beta serine/threonine-protein kinase [K04456; EC 2.7.11.1]
AKT3 (122452448): RAC-gamma serine/threonine-protein kinase isoform X1 [K04456; EC 2.7.11.1]
AKT1 (122455107): RAC-alpha serine/threonine-protein kinase [K04456; EC 2.7.11.1]
TAS1R2 (122426867): taste receptor type 1 member 2 [K04625]
TAS1R3 (122452412): taste receptor type 1 member 3 [K04626]
CACNA1D (122424654): voltage-dependent L-type calcium channel subunit alpha-1D isoform X1 [K04851]
PLCB3 (122430651): 1-phosphatidylinositol 4,5-bisphosphate phosphodiesterase beta-3 isoform X1 [K05858; EC 3.1.4.11]
PLCB2 (122443383): 1-phosphatidylinositol 4,5-bisphosphate phosphodiesterase beta-2 isoform X1 [K05858; EC 3.1.4.11]
PLCB1 (122448380): 1-phosphatidylinositol 4,5-bisphosphate phosphodiesterase beta-1 isoform X1 [K05858; EC 3.1.4.11]
PLCB4 (122448381): 1-phosphatidylinositol 4,5-bisphosphate phosphodiesterase beta-4 isoform X1 [K05858; EC 3.1.4.11]
SLC2A2 (122444940): MFS transporter, SP family, solute carrier family 2 (facilitated glucose transporter), member 2 [K07593]
122452456: MFS transporter, SP family, solute carrier family 2 (facilitated glucose/fructose transporter), member 5 [K08143]
SLC37A4 (122449592): MFS transporter, OPA family, solute carrier family 37 (glycerol-6-phosphate transporter), member 4 [K08171]
MGAM (122438735): maltase-glucoamylase, intestinal isoform X1 [K12047; EC 3.2.1.20, 3.2.1.3]
122419596: solute carrier family 5 (sodium/glucose cotransporter), member 1 [K14158]
SLC5A1 (122420502): solute carrier family 5 (sodium/glucose cotransporter), member 1 [K14158]
PRKCB (122433081): protein kinase C beta type isoform X1 [K19662; EC 2.7.11.13]
GNAT3 (122438255): guanine nucleotide-binding protein G(t) subunit alpha 3 [K19729]
